L-methionine biosynthesis via de novo pathway in Thermosulfidibacter takaii ABI70S6

Class: Amino-acid biosynthesis. Proteins placed by automatic annotation (unreviewed entries).

Sub-pathway: L-homoserine from L-aspartate
Step 1 of 3: aspartate kinase (EC 2.7.2.4). Genes: lysC (TST_1260, A0A0S3QUP7)
  L-aspartate + ATP = 4-phospho-L-aspartate + ADP [RHEA:23776]
Step 2 of 3: aspartate-semialdehyde dehydrogenase (EC 1.2.1.11). Genes: asd (TST_0912, A0A0S3QTP8)
  L-aspartate 4-semialdehyde + phosphate + NADP(+) = 4-phospho-L-aspartate + NADPH + H(+) [RHEA:24284]
Step 3 of 3: homoserine dehydrogenase (EC 1.1.1.3). Genes: hom (TST_1755, A0A0S3QW32)
  L-homoserine + NADP(+) = L-aspartate 4-semialdehyde + NADPH + H(+) [RHEA:15761]

Sub-pathway: L-methionine from L-homocysteine (MetH route)
Step 1 of 1: methionine synthase (EC 2.1.1.13). Genes: metH (TST_1738, A0A0S3QW20)
  (6S)-5-methyl-5,6,7,8-tetrahydrofolate + L-homocysteine = (6S)-5,6,7,8-tetrahydrofolate + L-methionine [RHEA:11172]
